Histidine metabolism - Orrella dioscoreae
KEGG pathway odi00340
Organism: Orrella dioscoreae (Prokaryotes > Bacteria > Betaproteobacteria > Orrella)
Projected from a reference pathway through KEGG orthologs, so not all of it need apply to this organism.
Class: Metabolism > Amino acid metabolism

Histidine biosynthesis, PRPP => histidine (module M00026, complete in this genome):
Step 1: 5-Phospho-alpha-D-ribose 1-diphosphate <=> 1-(5-Phospho-D-ribosyl)-ATP. 1-(5-Phospho-D-ribosyl)-ATP + Diphosphate <=> ATP + 5-Phospho-alpha-D-ribose 1-diphosphate (R01071, EC 2.4.2.17). Catalysed by ATP phosphoribosyltransferase: ODI_R0276; ATP phosphoribosyltransferase regulatory subunit: ODI_R1960.
Step 2: 1-(5-Phospho-D-ribosyl)-ATP => Phosphoribosyl-AMP. 1-(5-Phospho-D-ribosyl)-ATP + H2O <=> Phosphoribosyl-AMP + Diphosphate (R04035, EC 3.6.1.31). Catalysed by phosphoribosyl-ATP pyrophosphohydrolase: ODI_R0268.
Step 3: Phosphoribosyl-AMP => 5-(5-Phospho-D-ribosylaminoformimino)-1-(5-phosphoribosyl)-imidazole-4-carboxamide. Phosphoribosyl-AMP + H2O <=> 5-(5-Phospho-D-ribosylaminoformimino)-1-(5-phosphoribosyl)-imidazole-4-carboxamide (R04037, EC 3.5.4.19). Catalysed by phosphoribosyl-AMP cyclohydrolase: ODI_R0269.
Step 4: 5-(5-Phospho-D-ribosylaminoformimino)-1-(5-phosphoribosyl)-imidazole-4-carboxamide <=> N-(5'-Phospho-D-1'-ribulosylformimino)-5-amino-1-(5''-phospho-D-ribosyl)-4-imidazolecarboxamide (R04640, EC 5.3.1.16). Catalysed by phosphoribosylformimino-5-aminoimidazole carboxamide ribotide isomerase: ODI_R0271.
Step 5: N-(5'-Phospho-D-1'-ribulosylformimino)-5-amino-1-(5''-phospho-D-ribosyl)-4-imidazolecarboxamide => D-erythro-1-(Imidazol-4-yl)glycerol 3-phosphate. N-(5'-Phospho-D-1'-ribulosylformimino)-5-amino-1-(5''-phospho-D-ribosyl)-4-imidazolecarboxamide + L-Glutamine <=> D-erythro-1-(Imidazol-4-yl)glycerol 3-phosphate + 1-(5'-Phosphoribosyl)-5-amino-4-imidazolecarboxamide + L-Glutamate (R04558, EC 4.3.2.10). Catalysed by imidazole glycerol-phosphate synthase subunit HisF: ODI_R0270, ODI_R2818; imidazole glycerol-phosphate synthase subunit HisH: ODI_R0272, ODI_R2819.
Step 6: D-erythro-1-(Imidazol-4-yl)glycerol 3-phosphate => 3-(Imidazol-4-yl)-2-oxopropyl phosphate. D-erythro-1-(Imidazol-4-yl)glycerol 3-phosphate <=> 3-(Imidazol-4-yl)-2-oxopropyl phosphate + H2O (R03457, EC 4.2.1.19). Catalysed by imidazoleglycerol-phosphate dehydratase: ODI_R0273.
Step 7: 3-(Imidazol-4-yl)-2-oxopropyl phosphate <=> L-Histidinol phosphate. L-Histidinol phosphate + 2-Oxoglutarate <=> 3-(Imidazol-4-yl)-2-oxopropyl phosphate + L-Glutamate (R03243, EC 2.6.1.9). Catalysed by histidinol-phosphate aminotransferase: ODI_R0274, ODI_R1955.
Step 8: L-Histidinol phosphate => L-Histidinol. L-Histidinol phosphate + H2O <=> L-Histidinol + Orthophosphate (R03013, EC 3.1.3.15). Catalysed by histidinol-phosphatase: ODI_R1054.
Step 9: L-Histidinol => L-Histidinal. L-Histidinol + NAD+ <=> L-Histidinal + NADH + H+ (R03012, EC 1.1.1.23). Catalysed by histidinol dehydrogenase: ODI_R0275.
Step 10: L-Histidinal => L-Histidine. L-Histidinal + H2O + NAD+ <=> L-Histidine + NADH + H+ (R01163, EC 1.1.1.23). Catalysed by histidinol dehydrogenase: ODI_R0275.

Further reactions:
N-Formyl-L-glutamate => L-Glutamate. N-Formyl-L-glutamate + H2O <=> Formate + L-Glutamate (R00525, EC 3.5.1.68). Catalysed by N-formylglutamate deformylase: ODI_R1646.
L-Glutamate + L-Cysteine => gamma-L-Glutamyl-L-cysteine. ATP + L-Glutamate + L-Cysteine <=> ADP + Orthophosphate + gamma-L-Glutamyl-L-cysteine (R00894, EC 6.3.2.2). Catalysed by glutamate---cysteine ligase: ODI_R4092.
L-Histidine => Hercynine. L-Histidine + 3 S-Adenosyl-L-methionine + H+ <=> Hercynine + 3 S-Adenosyl-L-homocysteine (R01169, EC 2.1.1.44). Catalysed by L-histidine Nalpha-methyltransferase: ODI_R2469.
Imidazole-4-acetaldehyde => Imidazole-4-acetate. Imidazole-4-acetaldehyde + NAD+ + H2O <=> Imidazole-4-acetate + NADH + H+ (R04065, EC 1.2.1.3). Catalysed by aldehyde dehydrogenase (NAD+): ODI_R0410, ODI_R0830, ODI_R1710, ODI_R2991.

Compounds on the reference map, across all species:
L-Glutamate; 2-Oxoglutarate; L-Aspartate; L-Cysteine; 5-Phospho-alpha-D-ribose 1-diphosphate; L-Histidine; Carnosine; Histamine; N-Formimino-L-glutamate; gamma-L-Glutamyl-L-cysteine; Urocanate; L-Histidinol; N-Formyl-L-aspartate; N-Formyl-L-glutamate; L-Histidinol phosphate; N(pi)-Methyl-L-histidine; beta-Alanyl-N(pi)-methyl-L-histidine; 3-(Imidazol-4-yl)-2-oxopropyl phosphate; L-Histidinal; 1-(5-Phospho-D-ribosyl)-ATP; Phosphoribosyl-AMP; Imidazole-4-acetate; Imidazol-5-yl-pyruvate; N-Formimino-L-aspartate; 4-Imidazolone-5-propanoate; 1-(5-Phosphoribosyl)imidazole-4-acetate; D-erythro-1-(Imidazol-4-yl)glycerol 3-phosphate; 1-(5'-Phosphoribosyl)-5-amino-4-imidazolecarboxamide; 5-(5-Phospho-D-ribosylaminoformimino)-1-(5-phosphoribosyl)-imidazole-4-carboxamide; N-(5'-Phospho-D-1'-ribulosylformimino)-5-amino-1-(5''-phospho-D-ribosyl)-4-imidazolecarboxamide; N-Methylhistamine; Imidazole-4-acetaldehyde; (1-Ribosylimidazole)-4-acetate; 4-Imidazolone-5-acetate; 4-(beta-Acetylaminoethyl)imidazole; Hydantoin-5-propionate; Imidazole lactate; Ergothioneine; Thiourocanic acid; 4-Oxoglutaramate; Hercynine; Methylimidazole acetaldehyde; Methylimidazoleacetic acid; N-Carbamyl-L-glutamate; Isoglutamine; Formylisoglutamine; Dihydrourocanate; S-(Hercyn-2-yl)-L-cysteine S-oxide; gamma-L-Glutamyl-S-(hercyn-2-yl)-L-cysteine S-oxide

Modules complete in this genome:
Histidine biosynthesis, PRPP => histidine (M00026)

Related pathways:
Pentose phosphate pathway; Purine metabolism; Alanine, aspartate and glutamate metabolism
